Nitrogen metabolism - Saprolegnia parasitica
KEGG pathway spar00910
Organism: Saprolegnia parasitica (Eukaryotes > Protists > Stramenopiles > Oomycetes)
The steps and any description are KEGG's general ones. This genome's genes are matched to them by orthology.
Class: Metabolism > Energy metabolism

The biological process of the nitrogen cycle is a complex interplay among different microorganisms catalyzing different reactions, where nitrogen is found in various oxidation states ranging from +5 in nitrate to -3 in ammonia. The core nitrogen cycle involves four reduction pathways and two oxidation pathways. Nitrogen fixation is the process of reducing atmospheric molecular nitrogen to ammonia, a biologically useful reduced form incorporated into amino acids and other vital compounds. The ability of fixing atmospheric nitrogen by the nitrogenase enzyme complex is present in restricted prokaryotes (diazotrophs). The other reduction pathways are assimilatory nitrate reduction and dissimilatory nitrate reduction both for conversion to ammonia, and denitrification. Denitrification is a respiration in which nitrate or nitrite is reduced as a terminal electron acceptor under low oxygen or anoxic conditions, producing gaseous nitrogen compounds (N2, NO and N2O) to the atmosphere. The two oxidation pathways are nitrification and anaerobic ammonium oxidation (anammox). Nitrification is the oxidation of ammonia (NH3) with oxygen into nitrite followed by the oxidation of nitrite into nitrate. The first step is performed by ammonia-oxidizing microorganisms (e.g., Nitrosomonas and Nitrosococcus) and the second step by nitrite-oxidizing microorganisms (e.g., Nitrobacter). Anammox is a biochemical process of oxidizing ammonium (NH4+) into dinitrogen gas (N2) using nitrite as an electron acceptor. It occurs in the anammoxosome, a membrane bound compartment inside the cytoplasm, of anammox bacteria (e.g., Planctomycetes).

Reactions:
Ammonia => Carbamoyl phosphate. 2 ATP + Ammonia + CO2 + H2O <=> 2 ADP + Orthophosphate + Carbamoyl phosphate (R00149, EC 6.3.4.16). Catalysed by carbamoyl-phosphate synthase (ammonia): SPRG_05438.
Ammonia => L-Glutamine. ATP + L-Glutamate + Ammonia <=> ADP + Orthophosphate + L-Glutamine (R00253, EC 6.3.1.2). Catalysed by glutamine synthetase: SPRG_02883, SPRG_06768, SPRG_20244.
L-Glutamate <=> Ammonia. L-Glutamate + NAD+ + H2O <=> 2-Oxoglutarate + Ammonia + NADH + H+ (R00243, EC 1.4.1.2). Catalysed by glutamate dehydrogenase: SPRG_02683, SPRG_06902.
L-Glutamate <=> Ammonia. L-Glutamate + NADP+ + H2O <=> 2-Oxoglutarate + Ammonia + NADPH + H+ (R00248, EC 1.4.1.13, 1.4.1.4). Catalysed by glutamate dehydrogenase (NADP+): SPRG_01659; glutamate synthase (NADPH) small chain: SPRG_06782.
L-Glutamine => L-Glutamate. 2 L-Glutamate + NADP+ <=> L-Glutamine + 2-Oxoglutarate + NADPH + H+ (R00114, EC 1.4.1.13). Catalysed by glutamate synthase (NADPH) small chain: SPRG_06782.
CO2 => HCO3-. HCO3- + H+ <=> CO2 + H2O (R10092, EC 4.2.1.1). Catalysed by carbonic anhydrase: SPRG_00509; carbonic anhydrase: SPRG_03702, SPRG_11785, SPRG_13301.
